5-phospho-alpha-D-ribose 1-diphosphate biosynthesis in Acidithiobacillus caldus SM-1

Class: Metabolic intermediate biosynthesis. Proteins placed by automatic annotation (unreviewed entries).

Sub-pathway: 5-phospho-alpha-D-ribose 1-diphosphate from D-ribose 5-phosphate (route I)
Step 1 of 1: ribose-phosphate diphosphokinase (EC 2.7.6.1). Genes: prs (Atc_0459, F9ZSX5)
  D-ribose 5-phosphate + ATP = 5-phospho-alpha-D-ribose 1-diphosphate + AMP + H(+) [RHEA:15609]
